fwgem Scytosiphon promiscuus MALE: glycolysis IV (plant cytosol)
Organism: Scytosiphon promiscuus
9 reactions and 41 genes.

reaction | equation | compartment | EC | gene rule | PMID
2.7.1.90-RXN: 6-phosphofructokinase (pyrophosphate) | β-D-fructofuranose 6-phosphate + diphosphate ⇌ H+ + phosphate + β-D-fructofuranose 1,6-bisphosphate | cytosol | - | S_promiscuus_M_contig4_12424_1 | -
F16ALDOLASE-RXN: 1,6-Diphosphofructose aldolase | β-D-fructofuranose 1,6-bisphosphate ⇌ D-glyceraldehyde 3-phosphate + glycerone phosphate | cytosol | - | (S_promiscuus_M_contig4_12542_1) or (S_promiscuus_M_contig16_3410_1) or (S_promiscuus_M_contig56_15638_1) or (S_promiscuus_M_contig9_18998_1) or (S_promiscuus_M_contig11_1594_1) or (S_promiscuus_M_contig7_17065_1) or (S_promiscuus_M_contig2_5274_1) or (S_promiscuus_M_contig48_14054_1) or (S_promiscuus_M_contig6_15980_1) or (S_promiscuus_M_contig56_15638_1 and S_promiscuus_M_contig56_15637_1) | -
TRIOSEPISOMERIZATION-RXN: D-Glyceraldehyde-3-phosphate ketol-isomerase | D-glyceraldehyde 3-phosphate ⇌ glycerone phosphate | cytosol | - | (S_promiscuus_M_contig31_9842_1) or (S_promiscuus_M_contig65_16864_1) or (S_promiscuus_M_contig22_6542_1) | -
GAPOXNPHOSPHN-RXN: D-Glyceraldehyde-3-phosphate:NAD+ oxidoreductase(phosphorylating) | D-glyceraldehyde 3-phosphate + phosphate + NAD+ ⇌ H+ + 3-phospho-D-glyceroyl phosphate + NADH | cytosol | - | (S_promiscuus_M_contig22_6363_1) or (S_promiscuus_M_contig5_14657_1) or (S_promiscuus_M_contig62_16767_1) or (S_promiscuus_M_contig18_4263_1) or (S_promiscuus_M_contig22_6542_1) or (S_promiscuus_M_contig32_10142_1) or (S_promiscuus_M_contig31_9842_1) or (S_promiscuus_M_contig62_16767_1 and S_promiscuus_M_contig32_10142_1) | -
PHOSGLYPHOS-RXN: ATP:3-phospho-D-glycerate 1-phosphotransferase | 3-phospho-D-glycerate + ATP ⇌ 3-phospho-D-glyceroyl phosphate + ADP | cytosol | - | (S_promiscuus_M_contig19_4481_1) or (S_promiscuus_M_contig36_11152_1) or (S_promiscuus_M_contig19_4571_1) or (S_promiscuus_M_contig23_6772_1) or (S_promiscuus_M_contig2_5305_1) or (S_promiscuus_M_contig34_10779_1) or (S_promiscuus_M_contig22_6421_1) or (S_promiscuus_M_contig4_12654_1) or (S_promiscuus_M_contig19_4571_1 and S_promiscuus_M_contig36_11152_1) or (S_promiscuus_M_contig5_14564_1 and S_promiscuus_M_contig5_14565_1) | -
2PGADEHYDRAT-RXN: 2-Phospho-D-glycerate hydro-lyase | 2-phospho-D-glycerate ⇌ phosphoenolpyruvate + H2O | cytosol | - | (S_promiscuus_M_contig13_2275_1) or (S_promiscuus_M_contig4_12123_1) or (S_promiscuus_M_contig14_2866_1) | -
PEPDEPHOS-RXN: ATP:pyruvate O2-phosphotransferase | H+ + phosphoenolpyruvate + ADP → pyruvate + ATP | cytosol | - | (S_promiscuus_M_contig14_2867_1) or (S_promiscuus_M_contig5_14930_1) or (S_promiscuus_M_contig3_9101_1) or (S_promiscuus_M_contig42_13280_1) | -
3PGAREARR-RXN: phosphoglycerate mutase | 2-phospho-D-glycerate ⇌ 3-phospho-D-glycerate | cytosol | - | S_promiscuus_M_contig9_19121_1 | -
6PFRUCTPHOS-RXN: 6-phosphofructokinase | ATP + β-D-fructofuranose 6-phosphate → H+ + ADP + β-D-fructofuranose 1,6-bisphosphate | cytosol | - | (S_promiscuus_M_contig5_14763_1) or (S_promiscuus_M_contig2_5602_1) or (S_promiscuus_M_contig37_11331_1) or (S_promiscuus_M_contig8_18377_1) or (S_promiscuus_M_contig5_14763_1 and S_promiscuus_M_contig37_11331_1) | -

Genes: S_promiscuus_M_contig4_12424_1, S_promiscuus_M_contig13_2275_1, S_promiscuus_M_contig4_12123_1, S_promiscuus_M_contig14_2866_1, S_promiscuus_M_contig9_19121_1, S_promiscuus_M_contig5_14763_1, S_promiscuus_M_contig2_5602_1, S_promiscuus_M_contig37_11331_1, S_promiscuus_M_contig8_18377_1, S_promiscuus_M_contig4_12542_1, S_promiscuus_M_contig16_3410_1, S_promiscuus_M_contig56_15638_1, S_promiscuus_M_contig9_18998_1, S_promiscuus_M_contig11_1594_1, S_promiscuus_M_contig7_17065_1, S_promiscuus_M_contig2_5274_1, S_promiscuus_M_contig48_14054_1, S_promiscuus_M_contig6_15980_1, S_promiscuus_M_contig56_15637_1, S_promiscuus_M_contig22_6363_1, S_promiscuus_M_contig5_14657_1, S_promiscuus_M_contig62_16767_1, S_promiscuus_M_contig18_4263_1, S_promiscuus_M_contig22_6542_1, S_promiscuus_M_contig32_10142_1, S_promiscuus_M_contig31_9842_1, S_promiscuus_M_contig14_2867_1, S_promiscuus_M_contig5_14930_1, S_promiscuus_M_contig3_9101_1, S_promiscuus_M_contig42_13280_1, S_promiscuus_M_contig19_4481_1, S_promiscuus_M_contig36_11152_1, S_promiscuus_M_contig19_4571_1, S_promiscuus_M_contig23_6772_1, S_promiscuus_M_contig2_5305_1, S_promiscuus_M_contig34_10779_1, S_promiscuus_M_contig22_6421_1, S_promiscuus_M_contig4_12654_1, S_promiscuus_M_contig5_14564_1, S_promiscuus_M_contig5_14565_1, S_promiscuus_M_contig65_16864_1